Transport in Lelliottia amnigena (part 3 of 4)
Subsystem of Lelliottia_amnigena_S43_bc43_testmultiplegenomes (TheMEMOLab/SalmonMicrobialGenomeAtlas_SMGA), a genome-scale metabolic model of Lelliottia amnigena. It holds 205 reactions and 679 genes.
The model file names no subsystems; reactions are grouped by the subsystem or pathway that their identifiers have in BiGG, VMH, KEGG or MetaCyc, so a group may be only a fragment of its pathway.

reaction | equation | compartment | EC | gene rule | PMID
R_rxn05602: L lactate reversible transport via proton symport | H+ [extracellular space] + L-Lactate [extracellular space] <=> H+ [cytosol] + L-Lactate [cytosol] | several | - | Lelliottia_amnigena_S43_bc43__testmultiplegenomes.RAST.CDS.424 or Lelliottia_amnigena_S43_bc43__testmultiplegenomes.RAST.CDS.425 or Lelliottia_amnigena_S43_bc43__testmultiplegenomes.RAST.CDS.422 or Lelliottia_amnigena_S43_bc43__testmultiplegenomes.RAST.CDS.423 or Lelliottia_amnigena_S43_bc43__testmultiplegenomes.RAST.CDS.421 | -
R_rxn05603: D malate transport in via proton symport | H+ [extracellular space] + D-Malate [extracellular space] <=> H+ [cytosol] + D-Malate [cytosol] | several | - | Lelliottia_amnigena_S43_bc43__testmultiplegenomes.RAST.CDS.4688 or Lelliottia_amnigena_S43_bc43__testmultiplegenomes.RAST.CDS.4687 | -
R_rxn05605: Maltose permease MAL31 | H+ [extracellular space] + L-Malate [extracellular space] <=> H+ [cytosol] + L-Malate [cytosol] | several | 2.A.56.-.- | (Lelliottia_amnigena_S43_bc43__testmultiplegenomes.RAST.CDS.659 or Lelliottia_amnigena_S43_bc43__testmultiplegenomes.RAST.CDS.658 or Lelliottia_amnigena_S43_bc43__testmultiplegenomes.RAST.CDS.661 or Lelliottia_amnigena_S43_bc43__testmultiplegenomes.RAST.CDS.660) or Lelliottia_amnigena_S43_bc43__testmultiplegenomes.RAST.CDS.100 | -
R_rxn05608: ATP phosphohydrolase disaccharide importing | ATP [cytosol] + H2O [cytosol] + Maltotriose [extracellular space] => H+ [cytosol] + ADP [cytosol] + Phosphate [cytosol] + Maltotriose [cytosol] | several | 3.6.3.18 | Lelliottia_amnigena_S43_bc43__testmultiplegenomes.RAST.CDS.221 or (Lelliottia_amnigena_S43_bc43__testmultiplegenomes.RAST.CDS.223 or Lelliottia_amnigena_S43_bc43__testmultiplegenomes.RAST.CDS.222) | -
R_rxn05613: L methionine S oxide transport via ABC system | ATP [cytosol] + H2O [cytosol] + L-Methionine Sulfoxide [extracellular space] => H+ [cytosol] + ADP [cytosol] + Phosphate [cytosol] + L-Methionine Sulfoxide [cytosol] | several | - | (Lelliottia_amnigena_S43_bc43__testmultiplegenomes.RAST.CDS.5917 or Lelliottia_amnigena_S43_bc43__testmultiplegenomes.RAST.CDS.6270 or Lelliottia_amnigena_S43_bc43__testmultiplegenomes.RAST.CDS.5918 or Lelliottia_amnigena_S43_bc43__testmultiplegenomes.RAST.CDS.7676) and (Lelliottia_amnigena_S43_bc43__testmultiplegenomes.RAST.CDS.7674 or Lelliottia_amnigena_S43_bc43__testmultiplegenomes.RAST.CDS.7675 or Lelliottia_amnigena_S43_bc43__testmultiplegenomes.RAST.CDS.6272 or Lelliottia_amnigena_S43_bc43__testmultiplegenomes.RAST.CDS.5920) | -
R_rxn05614: L methionine R oxide transport via ABC system | ATP [cytosol] + H2O [cytosol] + L-methionine-R-sulfoxide [extracellular space] => H+ [cytosol] + ADP [cytosol] + Phosphate [cytosol] + L-methionine-R-sulfoxide [cytosol] | several | - | (Lelliottia_amnigena_S43_bc43__testmultiplegenomes.RAST.CDS.5918 or Lelliottia_amnigena_S43_bc43__testmultiplegenomes.RAST.CDS.7676 or Lelliottia_amnigena_S43_bc43__testmultiplegenomes.RAST.CDS.6270 or Lelliottia_amnigena_S43_bc43__testmultiplegenomes.RAST.CDS.5917) and (Lelliottia_amnigena_S43_bc43__testmultiplegenomes.RAST.CDS.5920 or Lelliottia_amnigena_S43_bc43__testmultiplegenomes.RAST.CDS.7674 or Lelliottia_amnigena_S43_bc43__testmultiplegenomes.RAST.CDS.7675 or Lelliottia_amnigena_S43_bc43__testmultiplegenomes.RAST.CDS.6272) | -
R_rxn05618: manganese transport in via proton symport | H+ [extracellular space] + Manganese [extracellular space] => H+ [cytosol] + Manganese [cytosol] | several | 2.A.55.-.- | Lelliottia_amnigena_S43_bc43__testmultiplegenomes.RAST.CDS.2611 or Lelliottia_amnigena_S43_bc43__testmultiplegenomes.RAST.CDS.2612 | -
R_rxn05621: methanesulfonate transport via ABC system | ATP [cytosol] + H2O [cytosol] + Methanesulfonate [extracellular space] => H+ [cytosol] + ADP [cytosol] + Phosphate [cytosol] + Methanesulfonate [cytosol] | several | - | (Lelliottia_amnigena_S43_bc43__testmultiplegenomes.RAST.CDS.7034 or Lelliottia_amnigena_S43_bc43__testmultiplegenomes.RAST.CDS.7033) or (Lelliottia_amnigena_S43_bc43__testmultiplegenomes.RAST.CDS.7029 or Lelliottia_amnigena_S43_bc43__testmultiplegenomes.RAST.CDS.7030) or Lelliottia_amnigena_S43_bc43__testmultiplegenomes.RAST.CDS.7028 | -
R_rxn05625: nitrite transport in via proton symport reversible | H+ [extracellular space] + Nitrite [extracellular space] <=> H+ [cytosol] + Nitrite [cytosol] | several | - | (Lelliottia_amnigena_S43_bc43__testmultiplegenomes.RAST.CDS.2279 or Lelliottia_amnigena_S43_bc43__testmultiplegenomes.RAST.CDS.2277 or Lelliottia_amnigena_S43_bc43__testmultiplegenomes.RAST.CDS.2278) or (Lelliottia_amnigena_S43_bc43__testmultiplegenomes.RAST.CDS.1781 or Lelliottia_amnigena_S43_bc43__testmultiplegenomes.RAST.CDS.1782 or Lelliottia_amnigena_S43_bc43__testmultiplegenomes.RAST.CDS.1780 or Lelliottia_amnigena_S43_bc43__testmultiplegenomes.RAST.CDS.1783) | -
R_rxn05627: nitrate transport in via proton symport | H+ [extracellular space] + Nitrate [extracellular space] => H+ [cytosol] + Nitrate [cytosol] | several | - | (Lelliottia_amnigena_S43_bc43__testmultiplegenomes.RAST.CDS.2278 or Lelliottia_amnigena_S43_bc43__testmultiplegenomes.RAST.CDS.2277 or Lelliottia_amnigena_S43_bc43__testmultiplegenomes.RAST.CDS.2279) or (Lelliottia_amnigena_S43_bc43__testmultiplegenomes.RAST.CDS.1781 or Lelliottia_amnigena_S43_bc43__testmultiplegenomes.RAST.CDS.1783 or Lelliottia_amnigena_S43_bc43__testmultiplegenomes.RAST.CDS.1782 or Lelliottia_amnigena_S43_bc43__testmultiplegenomes.RAST.CDS.1780) | -
R_rxn09001: Nitrate reductase Ubiquinol 8 periplasm | 2 H+ [cytosol] + Nitrate [cytosol] + Ubiquinol-8 [cytosol] => H2O [cytosol] + 2 H+ [extracellular space] + Nitrite [cytosol] + Ubiquinone-8 [cytosol] | several | 1.7.99.4 | ((Lelliottia_amnigena_S43_bc43__testmultiplegenomes.RAST.CDS.2267 or Lelliottia_amnigena_S43_bc43__testmultiplegenomes.RAST.CDS.1801 or Lelliottia_amnigena_S43_bc43__testmultiplegenomes.RAST.CDS.1800 or Lelliottia_amnigena_S43_bc43__testmultiplegenomes.RAST.CDS.2268) and (Lelliottia_amnigena_S43_bc43__testmultiplegenomes.RAST.CDS.1799 or Lelliottia_amnigena_S43_bc43__testmultiplegenomes.RAST.CDS.1797 or Lelliottia_amnigena_S43_bc43__testmultiplegenomes.RAST.CDS.2270 or Lelliottia_amnigena_S43_bc43__testmultiplegenomes.RAST.CDS.1798 or Lelliottia_amnigena_S43_bc43__testmultiplegenomes.RAST.CDS.2269) and (Lelliottia_amnigena_S43_bc43__testmultiplegenomes.RAST.CDS.2266 or Lelliottia_amnigena_S43_bc43__testmultiplegenomes.RAST.CDS.1802 or Lelliottia_amnigena_S43_bc43__testmultiplegenomes.RAST.CDS.2265 or Lelliottia_amnigena_S43_bc43__testmultiplegenomes.RAST.CDS.1803) and (Lelliottia_amnigena_S43_bc43__testmultiplegenomes.RAST.CDS.2276 or Lelliottia_amnigena_S43_bc43__testmultiplegenomes.RAST.CDS.2273 or Lelliottia_amnigena_S43_bc43__testmultiplegenomes.RAST.CDS.2274 or Lelliottia_amnigena_S43_bc43__testmultiplegenomes.RAST.CDS.1791 or Lelliottia_amnigena_S43_bc43__testmultiplegenomes.RAST.CDS.1787 or Lelliottia_amnigena_S43_bc43__testmultiplegenomes.RAST.CDS.1786 or Lelliottia_amnigena_S43_bc43__testmultiplegenomes.RAST.CDS.1789 or Lelliottia_amnigena_S43_bc43__testmultiplegenomes.RAST.CDS.1785 or Lelliottia_amnigena_S43_bc43__testmultiplegenomes.RAST.CDS.1793 or Lelliottia_amnigena_S43_bc43__testmultiplegenomes.RAST.CDS.1788 or Lelliottia_amnigena_S43_bc43__testmultiplegenomes.RAST.CDS.1792 or Lelliottia_amnigena_S43_bc43__testmultiplegenomes.RAST.CDS.2275 or Lelliottia_amnigena_S43_bc43__testmultiplegenomes.RAST.CDS.1796 or Lelliottia_amnigena_S43_bc43__testmultiplegenomes.RAST.CDS.2271 or Lelliottia_amnigena_S43_bc43__testmultiplegenomes.RAST.CDS.1795 or Lelliottia_amnigena_S43_bc43__testmultiplegenomes.RAST.CDS.1784 or Lelliottia_amnigena_S43_bc43__testmultiplegenomes.RAST.CDS.2272 or Lelliottia_amnigena_S43_bc43__testmultiplegenomes.RAST.CDS.1794 or Lelliottia_amnigena_S43_bc43__testmultiplegenomes.RAST.CDS.1790)) or (Lelliottia_amnigena_S43_bc43__testmultiplegenomes.RAST.CDS.2299 or Lelliottia_amnigena_S43_bc43__testmultiplegenomes.RAST.CDS.2298 or Lelliottia_amnigena_S43_bc43__testmultiplegenomes.RAST.CDS.2294 or Lelliottia_amnigena_S43_bc43__testmultiplegenomes.RAST.CDS.2295 or Lelliottia_amnigena_S43_bc43__testmultiplegenomes.RAST.CDS.2296 or Lelliottia_amnigena_S43_bc43__testmultiplegenomes.RAST.CDS.2297) | -
R_rxn09003: Nitrate reductase Menaquinol 8 periplasm | 2 H+ [cytosol] + Nitrate [cytosol] + Menaquinol 8 [cytosol] => H2O [cytosol] + 2 H+ [extracellular space] + Nitrite [cytosol] + Menaquinone 8 [cytosol] | several | - | ((Lelliottia_amnigena_S43_bc43__testmultiplegenomes.RAST.CDS.1792 or Lelliottia_amnigena_S43_bc43__testmultiplegenomes.RAST.CDS.1788 or Lelliottia_amnigena_S43_bc43__testmultiplegenomes.RAST.CDS.2275 or Lelliottia_amnigena_S43_bc43__testmultiplegenomes.RAST.CDS.1796 or Lelliottia_amnigena_S43_bc43__testmultiplegenomes.RAST.CDS.1791 or Lelliottia_amnigena_S43_bc43__testmultiplegenomes.RAST.CDS.2274 or Lelliottia_amnigena_S43_bc43__testmultiplegenomes.RAST.CDS.2273 or Lelliottia_amnigena_S43_bc43__testmultiplegenomes.RAST.CDS.1787 or Lelliottia_amnigena_S43_bc43__testmultiplegenomes.RAST.CDS.2276 or Lelliottia_amnigena_S43_bc43__testmultiplegenomes.RAST.CDS.1786 or Lelliottia_amnigena_S43_bc43__testmultiplegenomes.RAST.CDS.1789 or Lelliottia_amnigena_S43_bc43__testmultiplegenomes.RAST.CDS.1793 or Lelliottia_amnigena_S43_bc43__testmultiplegenomes.RAST.CDS.1785 or Lelliottia_amnigena_S43_bc43__testmultiplegenomes.RAST.CDS.2272 or Lelliottia_amnigena_S43_bc43__testmultiplegenomes.RAST.CDS.1794 or Lelliottia_amnigena_S43_bc43__testmultiplegenomes.RAST.CDS.1790 or Lelliottia_amnigena_S43_bc43__testmultiplegenomes.RAST.CDS.2271 or Lelliottia_amnigena_S43_bc43__testmultiplegenomes.RAST.CDS.1784 or Lelliottia_amnigena_S43_bc43__testmultiplegenomes.RAST.CDS.1795) and (Lelliottia_amnigena_S43_bc43__testmultiplegenomes.RAST.CDS.1803 or Lelliottia_amnigena_S43_bc43__testmultiplegenomes.RAST.CDS.2266 or Lelliottia_amnigena_S43_bc43__testmultiplegenomes.RAST.CDS.2265 or Lelliottia_amnigena_S43_bc43__testmultiplegenomes.RAST.CDS.1802) and (Lelliottia_amnigena_S43_bc43__testmultiplegenomes.RAST.CDS.2270 or Lelliottia_amnigena_S43_bc43__testmultiplegenomes.RAST.CDS.1799 or Lelliottia_amnigena_S43_bc43__testmultiplegenomes.RAST.CDS.1797 or Lelliottia_amnigena_S43_bc43__testmultiplegenomes.RAST.CDS.2269 or Lelliottia_amnigena_S43_bc43__testmultiplegenomes.RAST.CDS.1798) and (Lelliottia_amnigena_S43_bc43__testmultiplegenomes.RAST.CDS.1800 or Lelliottia_amnigena_S43_bc43__testmultiplegenomes.RAST.CDS.2267 or Lelliottia_amnigena_S43_bc43__testmultiplegenomes.RAST.CDS.1801 or Lelliottia_amnigena_S43_bc43__testmultiplegenomes.RAST.CDS.2268)) or (Lelliottia_amnigena_S43_bc43__testmultiplegenomes.RAST.CDS.2296 or Lelliottia_amnigena_S43_bc43__testmultiplegenomes.RAST.CDS.2297 or Lelliottia_amnigena_S43_bc43__testmultiplegenomes.RAST.CDS.2299 or Lelliottia_amnigena_S43_bc43__testmultiplegenomes.RAST.CDS.2298 or Lelliottia_amnigena_S43_bc43__testmultiplegenomes.RAST.CDS.2295 or Lelliottia_amnigena_S43_bc43__testmultiplegenomes.RAST.CDS.2294) or (Lelliottia_amnigena_S43_bc43__testmultiplegenomes.RAST.CDS.2300 or Lelliottia_amnigena_S43_bc43__testmultiplegenomes.RAST.CDS.4381 or Lelliottia_amnigena_S43_bc43__testmultiplegenomes.RAST.CDS.2306 or Lelliottia_amnigena_S43_bc43__testmultiplegenomes.RAST.CDS.4382 or Lelliottia_amnigena_S43_bc43__testmultiplegenomes.RAST.CDS.2304 or Lelliottia_amnigena_S43_bc43__testmultiplegenomes.RAST.CDS.4383 or Lelliottia_amnigena_S43_bc43__testmultiplegenomes.RAST.CDS.4384 or Lelliottia_amnigena_S43_bc43__testmultiplegenomes.RAST.CDS.4387 or Lelliottia_amnigena_S43_bc43__testmultiplegenomes.RAST.CDS.4388 or Lelliottia_amnigena_S43_bc43__testmultiplegenomes.RAST.CDS.2303 or Lelliottia_amnigena_S43_bc43__testmultiplegenomes.RAST.CDS.2302 or Lelliottia_amnigena_S43_bc43__testmultiplegenomes.RAST.CDS.4386 or Lelliottia_amnigena_S43_bc43__testmultiplegenomes.RAST.CDS.4385 or Lelliottia_amnigena_S43_bc43__testmultiplegenomes.RAST.CDS.2301 or Lelliottia_amnigena_S43_bc43__testmultiplegenomes.RAST.CDS.4380 or Lelliottia_amnigena_S43_bc43__testmultiplegenomes.RAST.CDS.2305) | -
R_rxn14427: Nitrate reductase cytochrome c type 2 protons translocated | 3 H+ [extracellular space] + Nitrate [cytosol] + cytcr [cytosol] => H2O [cytosol] + Nitrite [cytosol] + cytcox [cytosol] | several | - | (Lelliottia_amnigena_S43_bc43__testmultiplegenomes.RAST.CDS.1798 or Lelliottia_amnigena_S43_bc43__testmultiplegenomes.RAST.CDS.2269 or Lelliottia_amnigena_S43_bc43__testmultiplegenomes.RAST.CDS.2270 or Lelliottia_amnigena_S43_bc43__testmultiplegenomes.RAST.CDS.1797 or Lelliottia_amnigena_S43_bc43__testmultiplegenomes.RAST.CDS.1799) or Lelliottia_amnigena_S43_bc43__testmultiplegenomes.RAST.CDS.4389 or (Lelliottia_amnigena_S43_bc43__testmultiplegenomes.RAST.CDS.2267 or Lelliottia_amnigena_S43_bc43__testmultiplegenomes.RAST.CDS.1801 or Lelliottia_amnigena_S43_bc43__testmultiplegenomes.RAST.CDS.1800 or Lelliottia_amnigena_S43_bc43__testmultiplegenomes.RAST.CDS.2268) or (Lelliottia_amnigena_S43_bc43__testmultiplegenomes.RAST.CDS.1803 or Lelliottia_amnigena_S43_bc43__testmultiplegenomes.RAST.CDS.2266 or Lelliottia_amnigena_S43_bc43__testmultiplegenomes.RAST.CDS.2265 or Lelliottia_amnigena_S43_bc43__testmultiplegenomes.RAST.CDS.1802) or (Lelliottia_amnigena_S43_bc43__testmultiplegenomes.RAST.CDS.1792 or Lelliottia_amnigena_S43_bc43__testmultiplegenomes.RAST.CDS.1788 or Lelliottia_amnigena_S43_bc43__testmultiplegenomes.RAST.CDS.2275 or Lelliottia_amnigena_S43_bc43__testmultiplegenomes.RAST.CDS.1796 or Lelliottia_amnigena_S43_bc43__testmultiplegenomes.RAST.CDS.1787 or Lelliottia_amnigena_S43_bc43__testmultiplegenomes.RAST.CDS.2274 or Lelliottia_amnigena_S43_bc43__testmultiplegenomes.RAST.CDS.2273 or Lelliottia_amnigena_S43_bc43__testmultiplegenomes.RAST.CDS.1791 or Lelliottia_amnigena_S43_bc43__testmultiplegenomes.RAST.CDS.2276 or Lelliottia_amnigena_S43_bc43__testmultiplegenomes.RAST.CDS.1786 or Lelliottia_amnigena_S43_bc43__testmultiplegenomes.RAST.CDS.1789 or Lelliottia_amnigena_S43_bc43__testmultiplegenomes.RAST.CDS.1793 or Lelliottia_amnigena_S43_bc43__testmultiplegenomes.RAST.CDS.1785 or Lelliottia_amnigena_S43_bc43__testmultiplegenomes.RAST.CDS.2272 or Lelliottia_amnigena_S43_bc43__testmultiplegenomes.RAST.CDS.1794 or Lelliottia_amnigena_S43_bc43__testmultiplegenomes.RAST.CDS.1790 or Lelliottia_amnigena_S43_bc43__testmultiplegenomes.RAST.CDS.2271 or Lelliottia_amnigena_S43_bc43__testmultiplegenomes.RAST.CDS.1795 or Lelliottia_amnigena_S43_bc43__testmultiplegenomes.RAST.CDS.1784) or (Lelliottia_amnigena_S43_bc43__testmultiplegenomes.RAST.CDS.2297 or Lelliottia_amnigena_S43_bc43__testmultiplegenomes.RAST.CDS.2296 or Lelliottia_amnigena_S43_bc43__testmultiplegenomes.RAST.CDS.2294 or Lelliottia_amnigena_S43_bc43__testmultiplegenomes.RAST.CDS.2295 or Lelliottia_amnigena_S43_bc43__testmultiplegenomes.RAST.CDS.2299 or Lelliottia_amnigena_S43_bc43__testmultiplegenomes.RAST.CDS.2298) or (Lelliottia_amnigena_S43_bc43__testmultiplegenomes.RAST.CDS.2305 or Lelliottia_amnigena_S43_bc43__testmultiplegenomes.RAST.CDS.4380 or Lelliottia_amnigena_S43_bc43__testmultiplegenomes.RAST.CDS.2301 or Lelliottia_amnigena_S43_bc43__testmultiplegenomes.RAST.CDS.4386 or Lelliottia_amnigena_S43_bc43__testmultiplegenomes.RAST.CDS.4385 or Lelliottia_amnigena_S43_bc43__testmultiplegenomes.RAST.CDS.2302 or Lelliottia_amnigena_S43_bc43__testmultiplegenomes.RAST.CDS.2303 or Lelliottia_amnigena_S43_bc43__testmultiplegenomes.RAST.CDS.4387 or Lelliottia_amnigena_S43_bc43__testmultiplegenomes.RAST.CDS.4383 or Lelliottia_amnigena_S43_bc43__testmultiplegenomes.RAST.CDS.4384 or Lelliottia_amnigena_S43_bc43__testmultiplegenomes.RAST.CDS.4388 or Lelliottia_amnigena_S43_bc43__testmultiplegenomes.RAST.CDS.4381 or Lelliottia_amnigena_S43_bc43__testmultiplegenomes.RAST.CDS.4382 or Lelliottia_amnigena_S43_bc43__testmultiplegenomes.RAST.CDS.2306 or Lelliottia_amnigena_S43_bc43__testmultiplegenomes.RAST.CDS.2304 or Lelliottia_amnigena_S43_bc43__testmultiplegenomes.RAST.CDS.2300) | -
R_rxn05645: riboflavin transport in via proton symport | H+ [extracellular space] + Riboflavin [extracellular space] <=> H+ [cytosol] + Riboflavin [cytosol] | several | - | unknown gene | -
R_rxn05646: L rhamnose transport via proton symport | H+ [extracellular space] + L-Rhamnose [extracellular space] <=> H+ [cytosol] + L-Rhamnose [cytosol] | several | - | Lelliottia_amnigena_S43_bc43__testmultiplegenomes.RAST.CDS.4970 | -
R_rxn05649: D serine transport via proton symport | H+ [extracellular space] + D-Serine [extracellular space] <=> H+ [cytosol] + D-Serine [cytosol] | several | 2.A.3.1.- | Lelliottia_amnigena_S43_bc43__testmultiplegenomes.RAST.CDS.23 or Lelliottia_amnigena_S43_bc43__testmultiplegenomes.RAST.CDS.24 or Lelliottia_amnigena_S43_bc43__testmultiplegenomes.RAST.CDS.25 | -
R_rxn05656: sulfoacetate transport via ABC system | ATP [cytosol] + H2O [cytosol] + Sulfoacetate [extracellular space] => H+ [cytosol] + ADP [cytosol] + Phosphate [cytosol] + Sulfoacetate [cytosol] | several | - | (Lelliottia_amnigena_S43_bc43__testmultiplegenomes.RAST.CDS.7033 or Lelliottia_amnigena_S43_bc43__testmultiplegenomes.RAST.CDS.7034) or (Lelliottia_amnigena_S43_bc43__testmultiplegenomes.RAST.CDS.7030 or Lelliottia_amnigena_S43_bc43__testmultiplegenomes.RAST.CDS.7029) or Lelliottia_amnigena_S43_bc43__testmultiplegenomes.RAST.CDS.7028 | -
R_rxn05659: thymine transport inout via proton symport | H+ [extracellular space] + Thymine [extracellular space] <=> H+ [cytosol] + Thymine [cytosol] | several | - | Lelliottia_amnigena_S43_bc43__testmultiplegenomes.RAST.CDS.7152 or Lelliottia_amnigena_S43_bc43__testmultiplegenomes.RAST.CDS.7153 | -
R_rxn05663: TRANS RXNBWI 115637cemaizeexpTRP | H+ [extracellular space] + L-Tryptophan [extracellular space] <=> H+ [cytosol] + L-Tryptophan [cytosol] | several | 2.A.3.1.- | (Lelliottia_amnigena_S43_bc43__testmultiplegenomes.RAST.CDS.4016 or Lelliottia_amnigena_S43_bc43__testmultiplegenomes.RAST.CDS.4018 or Lelliottia_amnigena_S43_bc43__testmultiplegenomes.RAST.CDS.4017 or Lelliottia_amnigena_S43_bc43__testmultiplegenomes.RAST.CDS.4019) or Lelliottia_amnigena_S43_bc43__testmultiplegenomes.RAST.CDS.5734 | -
R_rxn05673: D galacturonate transport via proton symport reversible | D-Galacturonate [extracellular space] + H+ [extracellular space] <=> H+ [cytosol] + D-Galacturonate [cytosol] | several | 2.A.1.14.- | Lelliottia_amnigena_S43_bc43__testmultiplegenomes.RAST.CDS.3914 or Lelliottia_amnigena_S43_bc43__testmultiplegenomes.RAST.CDS.3915 or Lelliottia_amnigena_S43_bc43__testmultiplegenomes.RAST.CDS.3913 or Lelliottia_amnigena_S43_bc43__testmultiplegenomes.RAST.CDS.6816 or Lelliottia_amnigena_S43_bc43__testmultiplegenomes.RAST.CDS.6817 | -
R_rxn05681: 2 dehydro 3 deoxy D gluconate transport via proton symport reversible | 2-Dehydro-3-deoxy-D-gluconate [extracellular space] + H+ [extracellular space] <=> H+ [cytosol] + 2-Dehydro-3-deoxy-D-gluconate [cytosol] | several | - | Lelliottia_amnigena_S43_bc43__testmultiplegenomes.RAST.CDS.122 | -
R_rxn05687: Transport of putrescine extracellular | H+ [extracellular space] + Putrescine [extracellular space] => H+ [cytosol] + Putrescine [cytosol] | several | - | (Lelliottia_amnigena_S43_bc43__testmultiplegenomes.RAST.CDS.988 or Lelliottia_amnigena_S43_bc43__testmultiplegenomes.RAST.CDS.989) or (Lelliottia_amnigena_S43_bc43__testmultiplegenomes.RAST.CDS.6575 or Lelliottia_amnigena_S43_bc43__testmultiplegenomes.RAST.CDS.6574) | -
R_rxn08070: Adenosylcobalamin transport via ABC system periplasm | ATP [cytosol] + H2O [cytosol] + Adenosylcobalamin [extracellular space] => H+ [cytosol] + ADP [cytosol] + Phosphate [cytosol] + Adenosylcobalamin [cytosol] | several | 3.6.3.33 | Lelliottia_amnigena_S43_bc43__testmultiplegenomes.RAST.CDS.7560 or (Lelliottia_amnigena_S43_bc43__testmultiplegenomes.RAST.CDS.5838 or Lelliottia_amnigena_S43_bc43__testmultiplegenomes.RAST.CDS.5837) or Lelliottia_amnigena_S43_bc43__testmultiplegenomes.RAST.CDS.7590 | -
R_rxn08098: D alanyl D alanine DalaDala transport via ABC system periplasm | ATP [cytosol] + H2O [cytosol] + D-Alanyl-D-alanine [extracellular space] => H+ [cytosol] + ADP [cytosol] + Phosphate [cytosol] + D-Alanyl-D-alanine [cytosol] | several | 3.6.3.23 | Lelliottia_amnigena_S43_bc43__testmultiplegenomes.RAST.CDS.314 or (Lelliottia_amnigena_S43_bc43__testmultiplegenomes.RAST.CDS.310 or Lelliottia_amnigena_S43_bc43__testmultiplegenomes.RAST.CDS.309 or Lelliottia_amnigena_S43_bc43__testmultiplegenomes.RAST.CDS.307 or Lelliottia_amnigena_S43_bc43__testmultiplegenomes.RAST.CDS.308) or (Lelliottia_amnigena_S43_bc43__testmultiplegenomes.RAST.CDS.317 or Lelliottia_amnigena_S43_bc43__testmultiplegenomes.RAST.CDS.320 or Lelliottia_amnigena_S43_bc43__testmultiplegenomes.RAST.CDS.321 or Lelliottia_amnigena_S43_bc43__testmultiplegenomes.RAST.CDS.318 or Lelliottia_amnigena_S43_bc43__testmultiplegenomes.RAST.CDS.319) or (Lelliottia_amnigena_S43_bc43__testmultiplegenomes.RAST.CDS.316 or Lelliottia_amnigena_S43_bc43__testmultiplegenomes.RAST.CDS.315) or (Lelliottia_amnigena_S43_bc43__testmultiplegenomes.RAST.CDS.313 or Lelliottia_amnigena_S43_bc43__testmultiplegenomes.RAST.CDS.312) | -
R_rxn08192: ABC 5 RXNcp | ATP [cytosol] + H2O [cytosol] + Cob(I)alamin [extracellular space] => H+ [cytosol] + ADP [cytosol] + Phosphate [cytosol] + Cob(I)alamin [cytosol] | several | 3.6.3.33 | (Lelliottia_amnigena_S43_bc43__testmultiplegenomes.RAST.CDS.4905 or Lelliottia_amnigena_S43_bc43__testmultiplegenomes.RAST.CDS.4906 or Lelliottia_amnigena_S43_bc43__testmultiplegenomes.RAST.CDS.4904) or (Lelliottia_amnigena_S43_bc43__testmultiplegenomes.RAST.CDS.5837 or Lelliottia_amnigena_S43_bc43__testmultiplegenomes.RAST.CDS.5838) or Lelliottia_amnigena_S43_bc43__testmultiplegenomes.RAST.CDS.7560 or Lelliottia_amnigena_S43_bc43__testmultiplegenomes.RAST.CDS.7590 | -
R_rxn08233: Chlorideproton antiport | H+ [extracellular space] + 2 Chloride [cytosol] => H+ [cytosol] + 2 Chloride [extracellular space] | several | - | Lelliottia_amnigena_S43_bc43__testmultiplegenomes.RAST.CDS.5833 or Lelliottia_amnigena_S43_bc43__testmultiplegenomes.RAST.CDS.5832 or Lelliottia_amnigena_S43_bc43__testmultiplegenomes.RAST.CDS.5834 | -
R_rxn08234: chloride Cl 1 transport via diffusion extracellular to periplasm | Chloride [cytosol] <=> Chloride [extracellular space] | several | - | (Lelliottia_amnigena_S43_bc43__testmultiplegenomes.RAST.CDS.5560 or Lelliottia_amnigena_S43_bc43__testmultiplegenomes.RAST.CDS.2599 or Lelliottia_amnigena_S43_bc43__testmultiplegenomes.RAST.CDS.4858 or Lelliottia_amnigena_S43_bc43__testmultiplegenomes.RAST.CDS.2598 or Lelliottia_amnigena_S43_bc43__testmultiplegenomes.RAST.CDS.2597 or Lelliottia_amnigena_S43_bc43__testmultiplegenomes.RAST.CDS.4860 or Lelliottia_amnigena_S43_bc43__testmultiplegenomes.RAST.CDS.2595 or Lelliottia_amnigena_S43_bc43__testmultiplegenomes.RAST.CDS.2596 or Lelliottia_amnigena_S43_bc43__testmultiplegenomes.RAST.CDS.4859) or (Lelliottia_amnigena_S43_bc43__testmultiplegenomes.RAST.CDS.4858 or Lelliottia_amnigena_S43_bc43__testmultiplegenomes.RAST.CDS.2597 or Lelliottia_amnigena_S43_bc43__testmultiplegenomes.RAST.CDS.2598 or Lelliottia_amnigena_S43_bc43__testmultiplegenomes.RAST.CDS.5560 or Lelliottia_amnigena_S43_bc43__testmultiplegenomes.RAST.CDS.2599 or Lelliottia_amnigena_S43_bc43__testmultiplegenomes.RAST.CDS.4859 or Lelliottia_amnigena_S43_bc43__testmultiplegenomes.RAST.CDS.4860 or Lelliottia_amnigena_S43_bc43__testmultiplegenomes.RAST.CDS.2596 or Lelliottia_amnigena_S43_bc43__testmultiplegenomes.RAST.CDS.2595) | -
R_rxn08323: deoxyguanosine transport in via proton symport periplasm | Deoxyguanosine [extracellular space] + H+ [extracellular space] <=> H+ [cytosol] + Deoxyguanosine [cytosol] | several | - | Lelliottia_amnigena_S43_bc43__testmultiplegenomes.RAST.CDS.3544 or Lelliottia_amnigena_S43_bc43__testmultiplegenomes.RAST.CDS.3545 or Lelliottia_amnigena_S43_bc43__testmultiplegenomes.RAST.CDS.3546 | -
R_rxn08343: TRANS RXN 108Ecp | Deoxyinosine [extracellular space] + H+ [extracellular space] <=> H+ [cytosol] + Deoxyinosine [cytosol] | several | - | Lelliottia_amnigena_S43_bc43__testmultiplegenomes.RAST.CDS.3544 or Lelliottia_amnigena_S43_bc43__testmultiplegenomes.RAST.CDS.3546 or Lelliottia_amnigena_S43_bc43__testmultiplegenomes.RAST.CDS.3545 | -
R_rxn08376: TRANS RXN 108Fcp | Deoxyuridine [extracellular space] + H+ [extracellular space] <=> H+ [cytosol] + Deoxyuridine [cytosol] | several | - | Lelliottia_amnigena_S43_bc43__testmultiplegenomes.RAST.CDS.3544 or Lelliottia_amnigena_S43_bc43__testmultiplegenomes.RAST.CDS.3546 or Lelliottia_amnigena_S43_bc43__testmultiplegenomes.RAST.CDS.3545 | -
R_rxn08475: iron II transport via diffusion extracellular to periplasm | Fe2+ [cytosol] <=> Fe2+ [extracellular space] | several | - | Lelliottia_amnigena_S43_bc43__testmultiplegenomes.RAST.CDS.7189 or (Lelliottia_amnigena_S43_bc43__testmultiplegenomes.RAST.CDS.4466 or Lelliottia_amnigena_S43_bc43__testmultiplegenomes.RAST.CDS.4468 or Lelliottia_amnigena_S43_bc43__testmultiplegenomes.RAST.CDS.4467 or Lelliottia_amnigena_S43_bc43__testmultiplegenomes.RAST.CDS.4465 or Lelliottia_amnigena_S43_bc43__testmultiplegenomes.RAST.CDS.4469) | -
R_rxn08508: enterochelin transport secretion | H+ [extracellular space] + Enterochelin [cytosol] <=> H+ [cytosol] + Enterochelin [extracellular space] | several | - | Lelliottia_amnigena_S43_bc43__testmultiplegenomes.RAST.CDS.6463 | -
R_rxn08578: TRANS RXN 16cp | D-Galactonate [extracellular space] + H+ [extracellular space] <=> H+ [cytosol] + D-Galactonate [cytosol] | several | - | Lelliottia_amnigena_S43_bc43__testmultiplegenomes.RAST.CDS.5122 | -
R_rxn08608: Glucose dehydrogenase ubiquinone 8 as acceptor periplasm | H2O [cytosol] + Ubiquinone-8 [extracellular space] + D-Glucose [cytosol] => H+ [cytosol] + Ubiquinol-8 [extracellular space] + D-Gluconate [cytosol] | several | - | (Lelliottia_amnigena_S43_bc43__testmultiplegenomes.RAST.CDS.6845 or Lelliottia_amnigena_S43_bc43__testmultiplegenomes.RAST.CDS.6846) or (Lelliottia_amnigena_S43_bc43__testmultiplegenomes.RAST.CDS.5769 or Lelliottia_amnigena_S43_bc43__testmultiplegenomes.RAST.CDS.5771 or Lelliottia_amnigena_S43_bc43__testmultiplegenomes.RAST.CDS.5770) | -
R_rxn08676: RXN0 11cp | ATP [cytosol] + H2O [cytosol] + Reduced glutathione [extracellular space] => H+ [cytosol] + ADP [cytosol] + Phosphate [cytosol] + Reduced glutathione [cytosol] | several | 7.4.2.i | Lelliottia_amnigena_S43_bc43__testmultiplegenomes.RAST.CDS.6842 or Lelliottia_amnigena_S43_bc43__testmultiplegenomes.RAST.CDS.6843 or (Lelliottia_amnigena_S43_bc43__testmultiplegenomes.RAST.CDS.6838 or Lelliottia_amnigena_S43_bc43__testmultiplegenomes.RAST.CDS.6839) or (Lelliottia_amnigena_S43_bc43__testmultiplegenomes.RAST.CDS.6841 or Lelliottia_amnigena_S43_bc43__testmultiplegenomes.RAST.CDS.6840) | -
R_rxn08691: hydrogen transport via diffusion extracellular to periplasm | Hydrogen [cytosol] <=> Hydrogen [extracellular space] | several | - | unknown gene | -
R_rxn08715: Mercury Hg plus 2 ABC transporter periplasm | ATP [cytosol] + H2O [cytosol] + Mercury charged 2 [cytosol] => H+ [cytosol] + ADP [cytosol] + Phosphate [cytosol] + Mercury charged 2 [extracellular space] | several | - | Lelliottia_amnigena_S43_bc43__testmultiplegenomes.RAST.CDS.4601 or Lelliottia_amnigena_S43_bc43__testmultiplegenomes.RAST.CDS.4596 or Lelliottia_amnigena_S43_bc43__testmultiplegenomes.RAST.CDS.4602 or Lelliottia_amnigena_S43_bc43__testmultiplegenomes.RAST.CDS.6255 or Lelliottia_amnigena_S43_bc43__testmultiplegenomes.RAST.CDS.4604 or Lelliottia_amnigena_S43_bc43__testmultiplegenomes.RAST.CDS.4603 or Lelliottia_amnigena_S43_bc43__testmultiplegenomes.RAST.CDS.6254 or Lelliottia_amnigena_S43_bc43__testmultiplegenomes.RAST.CDS.4600 or Lelliottia_amnigena_S43_bc43__testmultiplegenomes.RAST.CDS.4598 or Lelliottia_amnigena_S43_bc43__testmultiplegenomes.RAST.CDS.4599 or Lelliottia_amnigena_S43_bc43__testmultiplegenomes.RAST.CDS.4597 | -
R_rxn08734: hydrogenase ubiquinone 8 2 protons periplasm | 2 H+ [cytosol] + Hydrogen [cytosol] + Ubiquinone-8 [cytosol] => 2 H+ [extracellular space] + Ubiquinol-8 [cytosol] | several | 1.18.99.1 | (Lelliottia_amnigena_S43_bc43__testmultiplegenomes.RAST.CDS.3172 or Lelliottia_amnigena_S43_bc43__testmultiplegenomes.RAST.CDS.3170 or Lelliottia_amnigena_S43_bc43__testmultiplegenomes.RAST.CDS.3171) and Lelliottia_amnigena_S43_bc43__testmultiplegenomes.RAST.CDS.3169 and Lelliottia_amnigena_S43_bc43__testmultiplegenomes.RAST.CDS.3173 and (Lelliottia_amnigena_S43_bc43__testmultiplegenomes.RAST.CDS.6621 or Lelliottia_amnigena_S43_bc43__testmultiplegenomes.RAST.CDS.1947 or Lelliottia_amnigena_S43_bc43__testmultiplegenomes.RAST.CDS.6623 or Lelliottia_amnigena_S43_bc43__testmultiplegenomes.RAST.CDS.1948 or Lelliottia_amnigena_S43_bc43__testmultiplegenomes.RAST.CDS.6622 or Lelliottia_amnigena_S43_bc43__testmultiplegenomes.RAST.CDS.1946) and (Lelliottia_amnigena_S43_bc43__testmultiplegenomes.RAST.CDS.3177 or Lelliottia_amnigena_S43_bc43__testmultiplegenomes.RAST.CDS.3175 or Lelliottia_amnigena_S43_bc43__testmultiplegenomes.RAST.CDS.3174 or Lelliottia_amnigena_S43_bc43__testmultiplegenomes.RAST.CDS.3176) and (Lelliottia_amnigena_S43_bc43__testmultiplegenomes.RAST.CDS.3168 or Lelliottia_amnigena_S43_bc43__testmultiplegenomes.RAST.CDS.3167) and Lelliottia_amnigena_S43_bc43__testmultiplegenomes.RAST.CDS.3178 | -